Biosynthesis of various plant secondary metabolites - Marinobacter salinus
KEGG pathway msq00999
Organism: Marinobacter salinus (Prokaryotes > Bacteria > other Gammaproteobacteria > Marinobacter)
Projected from a reference pathway through KEGG orthologs, so not all of it need apply to this organism.
Class: Metabolism > Biosynthesis of other secondary metabolites

Reactions
  L-Methionine => S-Adenosyl-L-methionine. Orthophosphate + Diphosphate + S-Adenosyl-L-methionine <=> ATP + L-Methionine + H2O (R00177, EC 2.5.1.6). Catalysed by S-adenosylmethionine synthetase: BKP64_00275.
  3-Dehydroshikimate => 3,5-Dehydroshikimate. 3-Dehydroshikimate + NADP+ <=> 3,5-Dehydroshikimate + NADPH + H+ (R12885, EC 1.1.1.25). Catalysed by shikimate dehydrogenase: BKP64_15085.
